Organism: Planococcus versutus. Proteins placed by automatic annotation (unreviewed entries).

Other members. Genes: I858_010655 (A0A1B1S2R5), I858_011840 (A0A1B1S3B4)

Pathway: butanoate metabolism (lipid metabolism) in Planococcus versutus.
